# RNA biosynthesis > RNA polymerase II-dependent transcription > transcription termination

Organism: Lolium perenne
Source: MapMan bin assignment (PLAZA 5.0)

RNA biosynthesis > RNA polymerase II-dependent transcription > transcription termination > helicase (SEN1) (1):
V3.Lp_chr5_0G15794

RNA biosynthesis > RNA polymerase II-dependent transcription > transcription termination > R-loop removal (9):
V3.Lp_chr1_0G4690, V3.Lp_chr1_0G7998, V3.Lp_chr3_0G1866, V3.Lp_chr3_0G5878, V3.Lp_chr3_0G5970, V3.Lp_chr5_0G15852, V3.Lp_chr5_0G5636, V3.Lp_chr6_0G19964, V3.Lp_chr7_0.1G4792

Identifier: 15.3.6
Parent bin: RNA biosynthesis > RNA polymerase II-dependent transcription
Child terms with annotated genes: RNA biosynthesis > RNA polymerase II-dependent transcription > transcription termination > helicase (SEN1) (1); RNA biosynthesis > RNA polymerase II-dependent transcription > transcription termination > R-loop removal (9)
